L-phenylalanine biosynthesis in Paenirhizobium daejeonense

Class: Amino-acid biosynthesis. Proteins placed by automatic annotation (unreviewed entries).

Sub-pathway: phenylpyruvate from prephenate
Step 1 of 1: prephenate dehydratase (EC 4.2.1.51). Genes: G6N76_15385 (A0A6M1RUG6)
  prephenate + H(+) = 3-phenylpyruvate + CO2 + H2O [RHEA:21648]
